A KEGG organism pathway
Organism: Malaciobacter pacificus (Prokaryotes > Bacteria > Campylobacterota > Malaciobacter)
Projected from a reference pathway through KEGG orthologs, so not all of it need apply to this organism.

[Reactions]
- L-Methionine => S-Adenosyl-L-methionine. Orthophosphate + Diphosphate + S-Adenosyl-L-methionine <=> ATP + L-Methionine + H2O (R00177, EC 2.5.1.6). Catalysed by S-adenosylmethionine synthetase: metK (APAC_0485).
- 3-Dehydroshikimate => 3,5-Dehydroshikimate. 3-Dehydroshikimate + NADP+ <=> 3,5-Dehydroshikimate + NADPH + H+ (R12885, EC 1.1.1.25). Catalysed by shikimate dehydrogenase: aroE (APAC_1507).

The pathway described above: Biosynthesis of various plant secondary metabolites - Malaciobacter pacificus
KEGG pathway apai00999
Class: Metabolism > Biosynthesis of other secondary metabolites
